# Cobalamin transport and metabolism - Billgrantia tianxiuensis
KEGG pathway htx04980
Organism: Billgrantia tianxiuensis (Prokaryotes > Bacteria > other Gammaproteobacteria > Billgrantia)
Projected from a reference pathway through KEGG orthologs, so not all of it need apply to this organism.
Only part of this genome's gene assignments is listed here.
Class: Organismal Systems > Digestive system

[Genes]
  bmt (EKK97_01190): betaine--homocysteine S-methyltransferase [K00548; EC 2.1.1.13]
